N(7)-methylguanine-tRNA biosynthesis in Acidiphilium multivorum AIU301

Class: tRNA modification. Proteins placed by automatic annotation (unreviewed entries).

Member: tRNA (guanine(46)-N(7))-methyltransferase (EC 2.1.1.33). Genes: trmB (ACMV_08380, F0J5D6)
  guanosine(46) in tRNA + S-adenosyl-L-methionine = N(7)-methylguanosine(46) in tRNA + S-adenosyl-L-homocysteine [RHEA:42708]
